Interleukin-6 family signaling

Organism: Dictyostelium discoideum
Source: Reactome R-DDI-6783589; GO: cytokine-mediated signaling pathway (GO:0019221)

Inferred computationally, by protein orthology, from the curated human pathway; names of forms and residue numbers follow that pathway's proteins.

Parent pathway: Signaling by Interleukins
Contains the pathways:
- Interleukin-6 signaling

Evidence (PubMed): 21982586, 26551279, 9716487, 18490707, 22595692, 9685167, 23880850, 9143707, 8666978, 20811382, 20410258, 12773095, 8069631, 7632928

Genes (sub-pathways included) (7): DDB_G0279767, DDB_G0290073, DDB_G0293846, dstA, dstB, dstC, dstD